A KEGG organism pathway
Organism: Thermaerobacter composti (Prokaryotes > Bacteria > Clostridia > Thermaerobacter)
Projected from a reference pathway through KEGG orthologs, so not all of it need apply to this organism.
Only part of this genome's gene assignments is listed here.

Reaction sequence 1
(1) L-Aspartate => 4-Phospho-L-aspartate. ATP + L-Aspartate <=> ADP + 4-Phospho-L-aspartate (R00480, EC 2.7.2.4). Catalysed by aspartate kinase: Q5761_01740, dapG (Q5761_05090).
(2) 4-Phospho-L-aspartate => L-Aspartate 4-semialdehyde. L-Aspartate 4-semialdehyde + Orthophosphate + NADP+ <=> 4-Phospho-L-aspartate + NADPH + H+ (R02291, EC 1.2.1.11). Catalysed by aspartate-semialdehyde dehydrogenase: Q5761_05085.
(3) L-Aspartate 4-semialdehyde => (2S,4S)-4-Hydroxy-2,3,4,5-tetrahydrodipicolinate. L-Aspartate 4-semialdehyde + Pyruvate <=> (2S,4S)-4-Hydroxy-2,3,4,5-tetrahydrodipicolinate + H2O (R10147, EC 4.3.3.7). Catalysed by 4-hydroxy-tetrahydrodipicolinate synthase: dapA (Q5761_05095), Q5761_05755, hpaI (Q5761_09445).
(4) (2S,4S)-4-Hydroxy-2,3,4,5-tetrahydrodipicolinate => 2,3,4,5-Tetrahydrodipicolinate. 2,3,4,5-Tetrahydrodipicolinate + NAD+ + H2O <=> (2S,4S)-4-Hydroxy-2,3,4,5-tetrahydrodipicolinate + NADH + H+ (R04198, EC 1.17.1.8). Catalysed by 4-hydroxy-tetrahydrodipicolinate reductase: dapB (Q5761_05070). Alternatively: 2,3,4,5-Tetrahydrodipicolinate + NADP+ + H2O <=> (2S,4S)-4-Hydroxy-2,3,4,5-tetrahydrodipicolinate + NADPH + H+ (R04199, EC 1.17.1.8). Catalysed by 4-hydroxy-tetrahydrodipicolinate reductase: dapB.
(5) 2,3,4,5-Tetrahydrodipicolinate <=> LL-2,6-Diaminoheptanedioate. LL-2,6-Diaminoheptanedioate + 2-Oxoglutarate <=> 2,3,4,5-Tetrahydrodipicolinate + L-Glutamate + H2O (R07613, EC 2.6.1.83). Catalysed by LL-diaminopimelate aminotransferase: Q5761_04480.
(6) LL-2,6-Diaminoheptanedioate <=> meso-2,6-Diaminoheptanedioate (R02735, EC 5.1.1.7). Catalysed by diaminopimelate epimerase: dapF (Q5761_04475).
(7) meso-2,6-Diaminoheptanedioate => L-Lysine. meso-2,6-Diaminoheptanedioate <=> L-Lysine + CO2 (R00451, EC 4.1.1.20). Catalysed by diaminopimelate decarboxylase: lysA (Q5761_08660).

Reaction sequence 2 (genes listed for only part of it)
(1) L-Aspartate => 4-Phospho-L-aspartate. Reaction R00480 (Q5761_01740, dapG), as in step 1 of reaction sequence 1.
(2) 4-Phospho-L-aspartate => L-Aspartate 4-semialdehyde. Reaction R02291 (Q5761_05085), as in step 2 of reaction sequence 1.
(3) L-Aspartate 4-semialdehyde => (2S,4S)-4-Hydroxy-2,3,4,5-tetrahydrodipicolinate. Reaction R10147 (dapA, Q5761_05755, hpaI), as in step 3 of reaction sequence 1.
(4) (2S,4S)-4-Hydroxy-2,3,4,5-tetrahydrodipicolinate => 2,3,4,5-Tetrahydrodipicolinate. Reaction R04198 (dapB), as in step 4 of reaction sequence 1. Alternatively: Reaction R04199 (dapB), as in step 4 of reaction sequence 1.
(5) 2,3,4,5-Tetrahydrodipicolinate => N-Succinyl-2-L-amino-6-oxoheptanedioate. Reaction R04365.
(6) N-Succinyl-2-L-amino-6-oxoheptanedioate <=> N-Succinyl-LL-2,6-diaminoheptanedioate. N-Succinyl-LL-2,6-diaminoheptanedioate + 2-Oxoglutarate <=> N-Succinyl-2-L-amino-6-oxoheptanedioate + L-Glutamate (R04475, EC 2.6.1.17). Catalysed by acetylornithine/N-succinyldiaminopimelate aminotransferase: Q5761_02505.
(7) N-Succinyl-LL-2,6-diaminoheptanedioate => LL-2,6-Diaminoheptanedioate. N-Succinyl-LL-2,6-diaminoheptanedioate + H2O <=> Succinate + LL-2,6-Diaminoheptanedioate (R02734, EC 3.5.1.18). Catalysed by succinyl-diaminopimelate desuccinylase: Q5761_06935, Q5761_07975.
(8) LL-2,6-Diaminoheptanedioate <=> meso-2,6-Diaminoheptanedioate. Reaction R02735 (dapF), as in step 6 of reaction sequence 1.
(9) meso-2,6-Diaminoheptanedioate => L-Lysine. Reaction R00451 (lysA), as in step 7 of reaction sequence 1.

Further reactions
* meso-2,6-Diaminoheptanedioate => UDP-N-acetylmuramoyl-L-alanyl-gamma-D-glutamyl-meso-2,6-diaminopimelate. ATP + UDP-N-acetylmuramoyl-L-alanyl-D-glutamate + meso-2,6-Diaminoheptanedioate <=> ADP + Orthophosphate + UDP-N-acetylmuramoyl-L-alanyl-gamma-D-glutamyl-meso-2,6-diaminopimelate (R02788, EC 6.3.2.13). Catalysed by UDP-N-acetylmuramoyl-L-alanyl-D-glutamate--2,6-diaminopimelate ligase: Q5761_04255, Q5761_10060.
* UDP-N-acetylmuramoyl-L-alanyl-gamma-D-glutamyl-meso-2,6-diaminopimelate => UDP-N-acetylmuramoyl-L-alanyl-D-glutamyl-6-carboxy-L-lysyl-D-alanyl-D-alanine. ATP + UDP-N-acetylmuramoyl-L-alanyl-gamma-D-glutamyl-meso-2,6-diaminopimelate + D-Alanyl-D-alanine <=> ADP + Orthophosphate + UDP-N-acetylmuramoyl-L-alanyl-D-glutamyl-6-carboxy-L-lysyl-D-alanyl-D-alanine (R04617, EC 6.3.2.10). Catalysed by UDP-N-acetylmuramoyl-tripeptide--D-alanyl-D-alanine ligase: murF (Q5761_04260).
* L-Homoserine <=> L-Aspartate 4-semialdehyde. L-Homoserine + NAD+ <=> L-Aspartate 4-semialdehyde + NADH + H+ (R01773, EC 1.1.1.3). Catalysed by homoserine dehydrogenase: Q5761_06595.
* L-Homoserine <=> L-Aspartate 4-semialdehyde. L-Homoserine + NADP+ <=> L-Aspartate 4-semialdehyde + NADPH + H+ (R01775, EC 1.1.1.3). Catalysed by homoserine dehydrogenase: Q5761_06595.

The pathway described above: Lysine biosynthesis - Thermaerobacter composti
KEGG pathway tcp00300
Class: Metabolism > Amino acid metabolism

Modules complete in this genome
* Lysine biosynthesis, DAP aminotransferase pathway, aspartate => lysine (M00527)
